Two-component system - Shewanella yunxiaonensis
KEGG pathway syk02020
Organism: Shewanella yunxiaonensis (Prokaryotes > Bacteria > other Gammaproteobacteria > Shewanella)
Genes are placed on KEGG's reference pathway by orthology. The organism may not use every step.
Class: Environmental Information Processing > Signal transduction

[Interactions and regulation (reference wiring, genes placed by orthology)]
* Key: -> activation, -| inhibition, => induced expression, =| repressed expression, --- binding, -+- dissociation, ..> indirect effect, -/- lost interaction, ... state change.
* Orthophosphate is linked to phoR (relation type not given)
* phoR -> phoB (phosphorylation)
* phoB => KDN34_13890 [ALP]/KDN34_14355 [ALP]/KDN34_14360 [ALP]
* Nitrate/Nitrite is linked to narQ (relation type not given)
* narQ -> KDN34_03645 [narP] (phosphorylation)
* Magnesium cation is linked to KDN34_07825 [phoQ]/KDN34_12325 [phoQ] (relation type not given)
* KDN34_07825 [phoQ]/KDN34_12325 [phoQ] -> KDN34_07830 [phoP]/KDN34_12320 [phoP] (phosphorylation)
* Polymyxin B is linked to KDN34_07825 [phoQ]/KDN34_12325 [phoQ] (relation type not given)
* Potassium cation is linked to envZ (relation type not given)
* envZ -> ompR (phosphorylation)
* rstB -> rstA (phosphorylation)
* KDN34_16470 [cpxA] -> KDN34_16465 [cpxR] (phosphorylation)
* D-Glucose is linked to KDN34_04775 [rcsF] (relation type not given)
* csrA => barA
* barA -> uvrY (phosphorylation)
* KDN34_02275 [baeS] -> KDN34_02270 [baeR] (phosphorylation)
* KDN34_02270 [baeR] =| KDN34_14720 [mdtA]; KDN34_14715 [mdtB]; KDN34_14710 [mdtC]
* L-Noradrenaline/L-Adrenaline -> KDN34_08560 [qseC]
* KDN34_08560 [qseC] -> KDN34_08555 [qseB] (phosphorylation)
* KDN34_08555 [qseB] => KDN34_05190 [fliC]/KDN34_05195 [fliC]; KDN34_05325 [fliA]; pomA
* glnD -> glnB
* glnB -> glnL
* glnL -> glnG (phosphorylation)
* glnG => glnA
* Nitrogen is linked to glnL (relation type not given)
* Succinate/(S)-Malate/L-Aspartate is linked to KDN34_05890 [dctB] (relation type not given)
* KDN34_05890 [dctB] -> KDN34_05885 [dctD] (phosphorylation)
* KDN34_02345 [rpoN] => KDN34_01365 [pilA]
* L-Noradrenaline/L-Adrenaline is linked to KDN34_08560 [qseC] (relation type not given)
* the complex of KDN34_05340 [cheA] + KDN34_09065 [aer] group (KDN34_09065 [aer], KDN34_09325 [aer], KDN34_11180 [aer], KDN34_00515 [mcp], KDN34_02810 [mcp], KDN34_03775 [mcp], KDN34_04655 [mcp], KDN34_05000 [mcp], KDN34_07420 [mcp], KDN34_07425 [mcp], KDN34_08430 [mcp], KDN34_13740 [mcp], KDN34_15115 [mcp], KDN34_15325 [mcp]) + KDN34_05360 [cheW]/KDN34_05365 [cheW] -> cheY; KDN34_05345 [cheB]; KDN34_05125 [cheV]/KDN34_06060 [cheV]/KDN34_07630 [cheV] (phosphorylation)
* KDN34_05345 [cheB] -| KDN34_09065 [aer] group (demethylation)
* KDN34_05130 [cheR] -> KDN34_09065 [aer] group (methylation)
* Tetrathionate is linked to KDN34_15195 [ttrS] (relation type not given)
* KDN34_15195 [ttrS] -> KDN34_15200 [ttrR] (phosphorylation)
* KDN34_05220 [flrA] => KDN34_05225 [flrB]
* KDN34_05225 [flrB] -> KDN34_05230 [flrC] (phosphorylation)
* KDN34_02345 [rpoN] => KDN34_05225 [flrB]
* Pyruvate -> KDN34_06135 [btsS]
* KDN34_06135 [btsS] -> yehT (phosphorylation)
* Pyruvate -> KDN34_01725 [pyrS]
* KDN34_01725 [pyrS] -> KDN34_01720 [pyrR] (phosphorylation)
* KDN34_01720 [pyrR] => KDN34_01715 [oxlT]
* KDN34_06805 [regB] -> KDN34_06810 [regA] (phosphorylation)
* KDN34_06810 [regA] => nifA; petA; KDN34_14445 [CYTB]; KDN34_14440 [CYC1]; KDN34_10790 [cydA]; cydB; cydX
* flgM -| KDN34_05325 [fliA]

[Genes]
* phoR (KDN34_11410): phosphate regulon sensor histidine kinase PhoR [K07636; EC 2.7.13.3]
* phoB (KDN34_11415): phosphate regulon transcriptional regulator PhoB [K07657]
* KDN34_13890: alkaline phosphatase [K01077; EC 3.1.3.1]
* KDN34_14355: alkaline phosphatase [K01077; EC 3.1.3.1]
* KDN34_14360: alkaline phosphatase [K01077; EC 3.1.3.1]
* pstS (KDN34_10195): phosphate ABC transporter substrate-binding protein PstS [K02040]
* KDN34_11405: phosphate ABC transporter substrate-binding protein PstS family protein [K02040]
* KDN34_07825: sensor histidine kinase [K07637; EC 2.7.13.3]
* KDN34_12325: GHKL domain-containing protein [K07637; EC 2.7.13.3]
* KDN34_07830: response regulator [K07660]
* KDN34_12320: response regulator transcription factor [K07660]
* envZ (KDN34_00375): two-component system sensor histidine kinase EnvZ [K07638; EC 2.7.13.3]
* ompR (KDN34_00370): two-component system response regulator OmpR [K07659]
* KDN34_16470: HAMP domain-containing protein [K07640; EC 2.7.13.3]
* KDN34_16465: response regulator [K07662]
* rstB (KDN34_01705): two-component system sensor histidine kinase RstB [K07639; EC 2.7.13.3]
* rstA (KDN34_01710): two-component system response regulator RstA [K07661]
* KDN34_02275: hypothetical protein [K07642; EC 2.7.13.3]
* KDN34_02270: response regulator [K07664]
* KDN34_14720: MdtA/MuxA family multidrug efflux RND transporter periplasmic adaptor subunit [K07799]
* KDN34_14715: multidrug efflux RND transporter permease subunit [K07788]
* KDN34_14710: efflux RND transporter permease subunit [K07789]
* KDN34_00235: efflux RND transporter periplasmic adaptor subunit [K07798]
* KDN34_15410: efflux RND transporter periplasmic adaptor subunit [K07798]
* KDN34_00230: efflux RND transporter permease subunit [K07787]
* KDN34_15405: efflux RND transporter permease subunit [K07787]
* KDN34_08560: sensor histidine kinase N-terminal domain-containing protein [K07645; EC 2.7.13.3]
* KDN34_08555: response regulator [K07666]
* KDN34_05190: flagellin FliC [K02406]
* KDN34_05195: flagellin FliC [K02406]
* KDN34_05325: RNA polymerase sigma factor FliA [K02405]
* pomA (KDN34_11505): flagellar motor protein PomA [K02556]
* arcA (KDN34_13845): two-component system response regulator ArcA [K07773]
* dnaA (KDN34_00005): chromosomal replication initiator protein DnaA [K02313]
* KDN34_01775: TonB-dependent siderophore receptor [K19611]
* KDN34_13175: NAD-dependent malic enzyme [K00027; EC 1.1.1.38]
* KDN34_17085: ATP-binding cassette domain-containing protein [K09697; EC 7.2.2.4]
* KDN34_17090: ABC transporter permease [K09696]
* KDN34_06135: sensor histidine kinase [K27882; EC 2.7.13.3]
* yehT (KDN34_06130): two-component system response regulator BtsR [K27883]
* KDN34_01725: sensor histidine kinase [K27884; EC 2.7.13.3]
* KDN34_01720: response regulator transcription factor [K27885]
* KDN34_01715: MFS transporter [K08177]
* narQ (KDN34_03650): nitrate/nitrite two-component system sensor histidine kinase NarQ [K07674; EC 2.7.13.3]
* KDN34_03645: response regulator [K07685]
* frdA (KDN34_13970): fumarate reductase (quinol) flavoprotein subunit [K00244; EC 1.3.5.1]
* KDN34_13965: succinate dehydrogenase/fumarate reductase iron-sulfur subunit [K00245; EC 1.3.5.1]
* frdC (KDN34_13960): fumarate reductase subunit FrdC [K00246]
* frdD (KDN34_13955): fumarate reductase subunit FrdD [K00247]
* KDN34_04775: hypothetical protein [K06080]
* barA (KDN34_11385): two-component sensor histidine kinase BarA [K07678; EC 2.7.13.3]
* uvrY (KDN34_08185): UvrY/SirA/GacA family response regulator transcription factor [K07689]
* csrA (KDN34_11285): carbon storage regulator CsrA [K03563]
* KDN34_14680: beta-lactamase [K01467; EC 3.5.2.6]
* KDN34_05735: Flp family type IVb pilin [K02651]
* cpaB (KDN34_05750): Flp pilus assembly protein CpaB [K02279]
* KDN34_05755: type II and III secretion system protein family protein [K02280]
* KDN34_05780: AAA family ATPase [K02282]
* KDN34_05785: CpaF family protein [K02283; EC 7.4.2.8]
* KDN34_05790: type II secretion system F family protein [K12510]
* KDN34_05795: type II secretion system F family protein [K12511]
* glnD (KDN34_11635): bifunctional uridylyltransferase/uridylyl-removing protein GlnD [K00990; EC 2.7.7.59]
* glnB (KDN34_04130): nitrogen regulatory protein P-II [K04751]
* glnL (KDN34_16420): nitrogen regulation protein NR(II) [K07708; EC 2.7.13.3]
* glnG (KDN34_16425): nitrogen regulation protein NR(I) [K07712]
* glnA (KDN34_16390): glutamate--ammonia ligase [K01915; EC 6.3.1.2]
* nifA (KDN34_02635): nif-specific transcriptional activator NifA [K02584]
* KDN34_10760: thiolase family protein [K00626; EC 2.3.1.9]
* KDN34_05890: sensor histidine kinase [K10125; EC 2.7.13.3]
* KDN34_05885: sigma-54-dependent Fis family transcriptional regulator [K10126]
* KDN34_02345: RNA polymerase factor sigma-54 [K03092]
* KDN34_01365: prepilin-type N-terminal cleavage/methylation domain-containing protein [K02650]
* cybH (KDN34_08525): Ni/Fe-hydrogenase, b-type cytochrome subunit [K03620]
* cybH (KDN34_08540): Ni/Fe-hydrogenase, b-type cytochrome subunit [K03620]
* KDN34_05130: protein-glutamate O-methyltransferase CheR [K00575; EC 2.1.1.80]
* KDN34_00515: methyl-accepting chemotaxis protein [K03406]
* KDN34_02810: methyl-accepting chemotaxis protein [K03406]
* KDN34_03775: methyl-accepting chemotaxis protein [K03406]
* KDN34_04655: methyl-accepting chemotaxis protein [K03406]
* KDN34_05000: methyl-accepting chemotaxis protein [K03406]
* KDN34_07420: methyl-accepting chemotaxis protein [K03406]
* KDN34_07425: methyl-accepting chemotaxis protein [K03406]
* KDN34_08430: cache domain-containing protein [K03406]
* KDN34_13740: methyl-accepting chemotaxis protein [K03406]
* KDN34_15115: methyl-accepting chemotaxis protein [K03406]
* KDN34_15325: HAMP domain-containing protein [K03406]
* KDN34_09065: methyl-accepting chemotaxis protein [K03776]
* KDN34_09325: methyl-accepting chemotaxis protein [K03776]
* KDN34_11180: methyl-accepting chemotaxis protein [K03776]
* KDN34_05360: chemotaxis protein CheW [K03408]
* KDN34_05365: chemotaxis protein CheW [K03408]
* KDN34_05340: chemotaxis protein CheA [K03407; EC 2.7.13.3]
* cheY (KDN34_05330): chemotaxis response regulator CheY [K03413]
* KDN34_05345: chemotaxis response regulator protein-glutamate methylesterase [K03412; EC 3.1.1.61, 3.5.1.44]
* KDN34_05125: chemotaxis protein CheV [K03415]
* KDN34_06060: chemotaxis protein CheV [K03415]
* KDN34_07630: chemotaxis protein CheV [K03415]
* KDN34_01890: TRAP transporter substrate-binding protein [K11688]
* KDN34_05905: TRAP transporter substrate-binding protein [K11688]
* KDN34_01895: TRAP transporter small permease [K11689]
* KDN34_05900: TRAP transporter small permease [K11689]
* KDN34_01900: TRAP transporter large permease [K11690]
* KDN34_05895: TRAP transporter large permease subunit [K11690]
* KDN34_15195: PhnD/SsuA/transferrin family substrate-binding protein [K13040; EC 2.7.13.3]
* KDN34_15200: response regulator transcription factor [K13041]
* KDN34_05220: sigma-54-dependent Fis family transcriptional regulator [K10941]
* KDN34_05225: HAMP domain-containing histidine kinase [K10942; EC 2.7.13.3]
* KDN34_05230: sigma-54-dependent Fis family transcriptional regulator [K10943]
* crp (KDN34_14060): cAMP-activated global transcriptional regulator CRP [K10914]
* KDN34_06805: HAMP domain-containing histidine kinase [K15011; EC 2.7.13.3]
* KDN34_06810: response regulator [K15012]
* petA (KDN34_14450): ubiquinol-cytochrome c reductase iron-sulfur subunit [K00411; EC 7.1.1.8]
* KDN34_14445: cytochrome bc complex cytochrome b subunit [K00412]
* KDN34_14440: cytochrome c1 [K00413]
* KDN34_10790: cytochrome ubiquinol oxidase subunit I [K00425; EC 7.1.1.7]
* cydB (KDN34_10785): cytochrome d ubiquinol oxidase subunit II [K00426; EC 7.1.1.7]
* cydX (KDN34_10780): cytochrome bd-I oxidase subunit CydX [K00424; EC 7.1.1.7]
* KDN34_05955: TolC family protein [K12340]
* tolC (KDN34_14595): outer membrane channel protein TolC [K12340]
* KDN34_15475: TolC family protein [K12340]
* KDN34_10090: low molecular weight phosphotyrosine protein phosphatase [K25307; EC 3.1.3.48]
* flgM (KDN34_05115): flagellar biosynthesis anti-sigma factor FlgM [K02398]
